Organism: Aspergillus caelatus. Proteins placed by automatic annotation (unreviewed entries).

Member: trimethyllysine dioxygenase (EC 1.14.11.8). Genes: BDV27DRAFT_145596 (A0A5N7A2W5)
  N(6),N(6),N(6)-trimethyl-L-lysine + 2-oxoglutarate + O2 = (3S)-3-hydroxy-N(6),N(6),N(6)-trimethyl-L-lysine + succinate + CO2 [RHEA:14181]

Pathway: carnitine biosynthesis (amine and polyamine biosynthesis) in Aspergillus caelatus.
